One subsystem of Path2Models BMID000000141709, a genome-scale metabolic model of Brucella abortus (strain 2308): 31 reactions and 49 genes.
The model assigns no subsystems; reactions are grouped by the KEGG pathway of their KEGG reaction, so a group may be only a fragment of its pathway. Arrows are two-way because the pipeline did not curate directions.

- H2O + GDP-4-dehydro-6-deoxy-alpha-D-mannose(2-) <=> GDP-alpha-D-mannose in the intracellular. GDP-mannose 4,6-hydro-lyase (GDP-4-dehydro-6-deoxy-D-mannose-forming) (EC 4.2.1.47), encoded by BAB1_0540 or BAB1_0545 or MetaCyc_GJOQ_548_MONOMER or MetaCyc_GJOQ_553_MONOMER.
- H(+) + GTP + alpha-D-mannose 1-phosphate(2-) <=> diphosphate(3-) + GDP-alpha-D-mannose in the intracellular. GTP:alpha-D-mannose-1-phosphate guanylyltransferase (EC 2.7.7.13), encoded by BAB1_0561 or BAB1_2103 or BAB2_0856 or MetaCyc_GJOQ_2157_MONOMER.
- H(+) + GDP-alpha-D-mannose + phosphate <=> H(+) + GDP(2-) + alpha-D-mannose 1-phosphate(2-) in the intracellular. GDP:D-mannose-1-phosphate guanylyltransferase (EC 2.7.7.22), encoded by BAB1_0561 or BAB1_2103 or BAB2_0856 or MetaCyc_GJOQ_3108_MONOMER or MetaCyc_GJOQ_569_MONOMER.
- alpha-D-mannose 1-phosphate(2-) <=> D-mannopyranose 6-phosphate(2-) in the intracellular. D-mannose 6-phosphate 1,6-phosphomutase (EC 5.4.2.8), encoded by BAB1_0560 or BAB2_0855 or MetaCyc_GJOQ_3107_MONOMER or MetaCyc_GJOQ_568_MONOMER.
- 2 H(+) + D-mannopyranose 6-phosphate(2-) + Protein histidine <=> D-mannopyranose + Protein N(pi)-phospho-L-histidine in the intracellular. Protein-N(pai)-phosphohistidine:sugar N(pai)-phosphotransferase (EC 2.7.1.69), encoded by BAB1_2096.
- H(+) + D-mannopyranose 6-phosphate(2-) + ADP <=> D-mannopyranose + ATP in the intracellular. ATP:D-mannose 6-phosphotransferase (EC 2.7.1.1, 2.7.1.7), encoded by BAB1_2096.
- beta-D-fructofuranose 6-phosphate(2-) <=> D-mannopyranose 6-phosphate(2-) in the intracellular. D-mannose-6-phosphate aldose-ketose-isomerase (EC 5.3.1.8), encoded by MetaCyc_GJOQ_569_MONOMER.
- H(+) + diphosphate(3-) + UDP-D-glucose(2-) <=> H(+) + UTP (3-) + alpha-D-glucose 1-phosphate(2-) in the intracellular. UTP:alpha-D-glucose-1-phosphate uridylyltransferase (EC 2.7.7.9), encoded by BAB2_0070 or MetaCyc_GJOQ_2313_MONOMER.
- alpha-D-glucose 6-phosphate(2-) <=> alpha-D-glucose 1-phosphate(2-) in the intracellular. alpha-D-Glucose 1-phosphate 1,6-phosphomutase (EC 5.4.2.10, 5.4.2.2, 5.4.2.5, 5.4.2.6, 5.4.2.8), encoded by BAB1_0055 or MetaCyc_GJOQ_57_MONOMER.
- alpha-D-galactose 1-phosphate(2-) + UDP-D-glucose(2-) <=> alpha-D-glucose 1-phosphate(2-) + UDP-alpha-D-galactose in the intracellular. UDP-glucose:alpha-D-galactose-1-phosphate uridylyltransferase (EC 2.7.7.12), no gene assigned.
- UDP-D-glucose(2-) <=> UDP-alpha-D-galactose in the intracellular. UDP-glucose 4-epimerase (EC 5.1.3.2), encoded by BAB1_0734 or BAB1_1088 or BAB2_0694 or MetaCyc_GJOQ_2946_MONOMER or MetaCyc_GJOQ_743_MONOMER or MetaCyc_GJOQ_1108_MONOMER.
- H(+) + diphosphate(3-) + UDP-N-acetyl-alpha-D-glucosamine(2-) <=> H(+) + UTP (3-) + N-acetyl-alpha-D-glucosamine 1-phosphate(2-) in the intracellular. UTP:N-acetyl-alpha-D-glucosamine-1-phosphate uridylyltransferase (EC 2.7.7.23), encoded by BAB2_0657 or MetaCyc_GJOQ_2908_MONOMER.
- H(+) + CoA + N-acetyl-alpha-D-glucosamine 1-phosphate(2-) <=> acetyl-CoA(4-) + alpha-D-glucosamine 1-phosphate(1-) in the intracellular. Acetyl-CoA:D-glucosamine-1-phosphate N-acetyltransferase (EC 2.3.1.157), encoded by BAB2_0657 or MetaCyc_GJOQ_2908_MONOMER.
- H(+) + CoA + N-acetyl-D-glucosamine 6-phosphate <=> acetyl-CoA(4-) + 2-ammonio-2-deoxy-D-glucopyranose 6-phosphate(1-) in the intracellular. acetyl-CoA:D-glucosamine-6-phosphate N-acetyltransferase (EC 2.3.1.4), encoded by BAB2_0324.
- L-glutamine zwitterion + beta-D-fructofuranose 6-phosphate(2-) <=> 2-ammonio-2-deoxy-D-glucopyranose 6-phosphate(1-) + L-glutamate in the intracellular. L-glutamine:D-fructose-6-phosphate isomerase (deaminating) (EC 2.6.1.16), encoded by BAB2_0658 or MetaCyc_GJOQ_2909_MONOMER.
- H2O + N-acetyl-D-glucosamine 6-phosphate <=> acetate + 2-ammonio-2-deoxy-D-glucopyranose 6-phosphate(1-) in the intracellular. N-Acetyl-D-glucosamine-6-phosphate amidohydrolase (EC 3.5.1.25), encoded by BAB2_0324 or MetaCyc_GJOQ_2567_MONOMER.
- alpha-D-glucosamine 1-phosphate(1-) <=> 2-ammonio-2-deoxy-D-glucopyranose 6-phosphate(1-) in the intracellular. D-Glucosamine 1-phosphate 1,6-phosphomutase (EC 5.4.2.10, 5.4.2.2), encoded by BAB1_1702 or MetaCyc_GJOQ_1745_MONOMER.
- H2O + 2-ammonio-2-deoxy-D-glucopyranose 6-phosphate(1-) <=> NH4(+) + beta-D-fructofuranose 6-phosphate(2-) in the intracellular. D-glucosamine-6-phosphate aminohydrolase (ketol isomerizing) (EC 3.5.99.6), encoded by BAB2_0658 or MetaCyc_GJOQ_2566_MONOMER.
- beta-D-fructofuranose 6-phosphate(2-) <=> alpha-D-glucose 6-phosphate(2-) in the intracellular. alpha-D-Glucose 6-phosphate ketol-isomerase (EC 5.3.1.9), encoded by BAB1_0316 or MetaCyc_GJOQ_323_MONOMER.
- H(+) + alpha-D-glucose 6-phosphate(2-) + ADP <=> ATP + alpha-D-glucose in the intracellular. ATP:alpha-D-glucose 6-phosphotransferase (EC 2.7.1.1, 2.7.1.2), encoded by BAB2_1010.
- an oligophosphate + alpha-D-glucose <=> an oligophosphate + alpha-D-glucose 6-phosphate(2-) in the intracellular. Polyphosphate:D-glucose 6-phosphotransferase (EC 2.7.1.63), encoded by BAB2_1010.
- H(+) + ADP + beta-D-fructofuranose 6-phosphate(2-) <=> beta-D-fructofuranose + ATP in the intracellular. ATP:D-fructose 6-phosphotransferase (EC 2.7.1.1, 2.7.1.4), encoded by BAB1_0112 or MetaCyc_GJOQ_114_MONOMER.
- H(+) + N-acetyl-D-glucosamine 6-phosphate + ADP <=> N-acetyl-D-glucosamine + ATP in the intracellular. D-Mannitol:NAD+ 2-oxidoreductase (EC 2.7.1.59), encoded by BAB2_0724.
- N,N'-diacetylchitobiose + H2O <=> 2 N-acetyl-D-glucosamine in the intracellular. chitobiose N-acetylglucosaminohydrolase (EC 3.2.1.52), encoded by BAB1_0898 or MetaCyc_GJOQ_912_MONOMER.
- UDP-N-acetyl-alpha-D-glucosamine(2-) + phosphoenolpyruvate <=> UDP-N-acetyl-3-O-(1-carboxylatovinyl)-alpha-D-glucosamine + phosphate in the intracellular. Phosphoenolpyruvate:UDP-N-acetyl-D-glucosamine 1-carboxyvinyl-transferase (EC 2.5.1.7), encoded by BAB1_0287 or MetaCyc_GJOQ_292_MONOMER.
- H(+) + NADH(2-) + UDP-N-acetyl-3-O-(1-carboxylatovinyl)-alpha-D-glucosamine <=> UDP-N-acetyl-alpha-D-muramate + NAD(+) in the intracellular. UDP-N-acetylmuramate:NADP+ oxidoreductase (EC 1.1.1.158), encoded by BAB1_1448.
- H2O + UDP-D-glucose(2-) + 2 NAD(+) <=> 3 H(+) + 2 NADH(2-) + UDP-alpha-D-glucuronate(3-) in the intracellular. UDP-glucose:NAD+ 6-oxidoreductase (EC 1.1.1.22), encoded by BAB2_0692 or MetaCyc_GJOQ_2944_MONOMER.
- H(+) + UDP-N-acetyl-3-O-(1-carboxylatovinyl)-alpha-D-glucosamine + NADPH <=> NADP(+) + UDP-N-acetyl-alpha-D-muramate in the intracellular. UDP-N-acetylmuramate:NADP+ oxidoreductase (EC 1.1.1.158), encoded by BAB1_1448 or MetaCyc_GJOQ_1479_MONOMER.
- N-acetyl-D-glucosamine 6-phosphate <=> N-acetyl-D-mannosamine-6-phosphate in the intracellular. N-Acetyl-D-glucosamine 6-phosphate 2-epimerase (EC 5.1.3.9), encoded by BAB2_0810.
- H(+) + N-acetyl-D-mannosamine-6-phosphate + ADP <=> ATP + N-acetyl-alpha-D-mannosamine in the intracellular. ATP:N-acyl-D-mannosamine 6-phosphotransferase (EC 2.7.1.59, 2.7.1.60), encoded by BAB2_0810.
- (R)-lactate + N-acetyl-D-glucosamine 6-phosphate <=> N-acetyl-beta-muramate 6-phosphate + H2O in the intracellular. N-acetylmuramate 6-phosphate hydro-lyase (N-acetyl-D-glucosamine 6-phosphate forming) (EC 4.2.1.126), no gene assigned.

Genes: BAB1_0316, MetaCyc_GJOQ_323_MONOMER, BAB1_0055, MetaCyc_GJOQ_57_MONOMER, BAB2_1010, BAB2_0070, MetaCyc_GJOQ_2313_MONOMER, BAB2_0692, MetaCyc_GJOQ_2944_MONOMER, BAB1_2096, BAB1_0112, MetaCyc_GJOQ_114_MONOMER, BAB1_0560, BAB2_0855, MetaCyc_GJOQ_3107_MONOMER, MetaCyc_GJOQ_568_MONOMER, BAB1_0540, BAB1_0545, MetaCyc_GJOQ_548_MONOMER, MetaCyc_GJOQ_553_MONOMER, BAB1_0561, BAB1_2103, BAB2_0856, MetaCyc_GJOQ_2157_MONOMER, BAB1_0734, BAB1_1088, BAB2_0694, MetaCyc_GJOQ_2946_MONOMER, MetaCyc_GJOQ_743_MONOMER, MetaCyc_GJOQ_1108_MONOMER, BAB2_0658, MetaCyc_GJOQ_2909_MONOMER, BAB2_0724, BAB2_0657, MetaCyc_GJOQ_2908_MONOMER, BAB2_0810, BAB2_0324, MetaCyc_GJOQ_2567_MONOMER, BAB1_1702, MetaCyc_GJOQ_1745_MONOMER, BAB1_0287, MetaCyc_GJOQ_292_MONOMER, BAB1_1448, MetaCyc_GJOQ_1479_MONOMER, BAB1_0898, MetaCyc_GJOQ_912_MONOMER, MetaCyc_GJOQ_3108_MONOMER, MetaCyc_GJOQ_569_MONOMER, MetaCyc_GJOQ_2566_MONOMER

Subsystem: Amino sugar and nucleotide sugar metabolism